1-deoxy-D-xylulose 5-phosphate biosynthesis in Phaeobacter italicus

Class: Metabolic intermediate biosynthesis. Proteins placed by automatic annotation (unreviewed entries).

Sub-pathway: 1-deoxy-D-xylulose 5-phosphate from D-glyceraldehyde 3-phosphate and pyruvate
Step 1 of 1: 1-deoxy-D-xylulose-5-phosphate synthase (EC 2.2.1.7). Genes: dxs (NIT7321_03329, A0A0H5D6X1)
  D-glyceraldehyde 3-phosphate + pyruvate + H(+) = 1-deoxy-D-xylulose 5-phosphate + CO2 [RHEA:12605]
